MapMan bin: Protein modification > protein folding > FKBP-type chaperone activities > peptidyl-prolyl cis-trans isomerase *(FKBP17-1)
Species: Solanum tuberosum
Database: MapMan bin assignment (Mercator4 v7, UniTato)
Identifier: 18.14.2.13
Parent bin: Protein modification > protein folding > FKBP-type chaperone activities

Genes assigned to this bin (1):
- Soltu.DM.02G012060
